Pathway: Base excision repair - Sellimonas caecigallum
KEGG pathway scag03410
Organism: Sellimonas caecigallum (Prokaryotes > Bacteria > Clostridia > Sellimonas)
Derived from the reference map by orthology, which does not show that the pathway is active here.
Only part of this genome's gene assignments is listed here.
Class: Genetic Information Processing > Replication and repair

Genes
- ligA (ACI3DM_02870): DNA ligase (NAD+) [K01972; EC 6.5.1.2]
- polA (ACI3DM_11600): DNA polymerase I [K02335; EC 2.7.7.7]
- mutY (ACI3DM_08320): A/G-specific adenine glycosylase [K03575; EC 3.2.2.31]
- ung (ACI3DM_09435): uracil-DNA glycosylase [K03648; EC 3.2.2.27]
- recJ (ACI3DM_02005): single-stranded-DNA-specific exonuclease [K07462; EC 3.1.-.-]
- nth (ACI3DM_04610): endonuclease III [K10773; EC 3.2.2.-, 4.2.99.18]
